Lipid A biosynthesis in Flaviramulus BrNp1-15

Genome GCF_022259695.1 (Bacteroidota); 9 of 9 orthologous groups present.

- LpxA, Acyl-[acyl carrier protein]--UDP-N-acetylglucosamine O-acyltransferase (COG1043; EC 2.3.1.129): MBM09_RS09985 (WP_238673577.1, 261 aa)
- LpxC, UDP-3-O-acyl-N-acetylglucosamine deacetylase (COG0774; EC 3.5.1.108): MBM09_RS09990 (WP_238673578.1, 468 aa)
- LpxD, UDP-3-O-[3-hydroxymyristoyl] glucosamine N-acyltransferase (COG1044; EC 2.3.1.191): MBM09_RS09975 (WP_238673575.1, 312 aa), MBM09_RS09995 (WP_238673579.1, 342 aa)
- LpxB, Lipid A disaccharide synthetase (COG0763; EC 2.4.1.182): MBM09_RS05155 (WP_238675779.1, 370 aa)
- LpxK, Tetraacyldisaccharide-1-P 4'-kinase (Lipid A 4'-kinase) (COG1663; EC 2.7.1.130): MBM09_RS05795 (WP_238675900.1, 335 aa)
- KdsA, 3-deoxy-D-manno-octulosonic acid (KDO) 8-phosphate synthase (COG2877; EC 2.5.1.55): MBM09_RS13935 (WP_238674327.1, 272 aa)
- KdsB, CMP-2-keto-3-deoxyoctulosonic acid synthetase (COG1212; EC 2.7.7.38): MBM09_RS09355 (WP_238673449.1, 242 aa)
- KdtA, 3-deoxy-D-manno-octulosonic-acid transferase (COG1519; EC 2.4.99.12;EC 2.4.99.13): MBM09_RS15770 (WP_238674697.1, 420 aa)
- LpxP, Palmitoleoyl-ACP: Kdo2-lipid-IV acyltransferase (COG1560; EC 2.3.1.242): MBM09_RS09170 (WP_238673405.1, 291 aa)
